Organism: Enorma massiliensis. Proteins placed by automatic annotation (unreviewed entries).

Other members. Genes: B5G21_09620 (A0A1Y3TZZ8), B5G21_01380 (A0A1Y3UGV0)

Pathway: dTDP-L-rhamnose biosynthesis (carbohydrate biosynthesis) in Enorma massiliensis.
